Organism: Kroppenstedtia eburnea DSM 45196, genome GCF_013282215.1 (Bacilli); 11 of 21 orthologous groups of one pathway present.

- TufA, Translation elongation factor EF-Tu, a GTPase (COG0050): GXN75_RS01265 (WP_009710894.1, 396 aa)
- Pth, Peptidyl-tRNA hydrolase (COG0193; EC 3.1.1.29): GXN75_RS00670 (WP_280525598.1, 192 aa)
  an N-acyl-L-alpha-aminoacyl-tRNA + H2O = an N-acyl-L-amino acid + a tRNA + H(+)
- PrfA, Protein chain release factor RF1 (COG0216): GXN75_RS16990 (WP_076523739.1, 355 aa)
- Efp, Translation elongation factor P (EF-P)/translation initiation factor 5A (eIF-5A) (COG0231): GXN75_RS07895 (WP_076522749.1, 185 aa)
- Tsf, Translation elongation factor EF-Ts (COG0264): GXN75_RS09690 (WP_009708782.1, 216 aa)
- InfC, Translation initiation factor IF-3 (COG0290): GXN75_RS06505 (WP_040387801.1, 167 aa)
- InfA, Translation initiation factor IF-1 (COG0361): GXN75_RS01415 (WP_009710936.1, 72 aa)
- FusA, Translation elongation factor EF-G, a GTPase (COG0480): GXN75_RS01260 (WP_076525363.1, 691 aa)
- InfB, Translation initiation factor IF-2, a GTPase (COG0532): GXN75_RS09630 (WP_076523054.1, 733 aa)
- PrfB, Protein chain release factor PrfB (COG1186): GXN75_RS16615 (WP_143457039.1, 370 aa)
- SelB, Selenocysteine-specific translation elongation factor SelB (COG3276): GXN75_RS12110 (WP_084190213.1, 637 aa)
Not found in this genome: SUI1 (COG0023), SUI2 (COG1093), GCD2 (COG1184), eRF1 (COG1503), GCD7 (COG1601), TIF6 (COG1976), EFB1 (COG2092), PrfC (COG4108), TEF1 (COG5256), GCD11 (COG5257)

Pathway or system: Translation factors.
